Organism: Orbus hercynius. Proteins placed by automatic annotation (unreviewed entries).

Sub-pathway: 2-hydroxy-3-oxobutyl phosphate from D-ribulose 5-phosphate
Step 1 of 1: 3,4-dihydroxy-2-butanone-4-phosphate synthase (EC 4.1.99.12). Genes: ribB (DES39_0579, A0A495RIU0)
  D-ribulose 5-phosphate = (2S)-2-hydroxy-3-oxobutyl phosphate + formate + H(+) [RHEA:18457]

Sub-pathway: 5-amino-6-(D-ribitylamino)uracil from GTP
Step 1 of 4: GTP cyclohydrolase II (EC 3.5.4.25). Genes: ribA (DES39_0956, A0A495RJV0)
  GTP + 4 H2O = 2,5-diamino-6-hydroxy-4-(5-phosphoribosylamino)-pyrimidine + formate + 2 phosphate + 3 H(+) [RHEA:23704]
Step 2 of 4: diaminohydroxyphosphoribosylaminopyrimidine deaminase (EC 3.5.4.26); 5-amino-6-(5-phosphoribosylamino)uracil reductase (EC 1.1.1.193). Genes: DES39_1498 (A0A495REZ4)
  2,5-diamino-6-hydroxy-4-(5-phosphoribosylamino)-pyrimidine + H2O + H(+) = 5-amino-6-(5-phospho-D-ribosylamino)uracil + NH4(+) [RHEA:21868]
  5-amino-6-(5-phospho-D-ribitylamino)uracil + NADP(+) = 5-amino-6-(5-phospho-D-ribosylamino)uracil + NADPH + H(+) [RHEA:17845]

Sub-pathway: riboflavin from 2-hydroxy-3-oxobutyl phosphate and 5-amino-6-(D-ribitylamino)uracil
Step 1 of 2: 6,7-dimethyl-8-ribityllumazine synthase (EC 2.5.1.78). Genes: ribH (DES39_1646, A0A495RCE0)
  (2S)-2-hydroxy-3-oxobutyl phosphate + 5-amino-6-(D-ribitylamino)uracil = 6,7-dimethyl-8-(1-D-ribityl)lumazine + phosphate + 2 H2O + H(+) [RHEA:26152]

Pathway: riboflavin biosynthesis (cofactor biosynthesis) in Orbus hercynius.
